Cblif
Organism: Rattus norvegicus (translated from human by orthology)
Evidence: text mining, prediction, high-throughput screens or automatic expansion of pathway diagrams; not curated as such by hand
Identifier: A0A0G2JSS6

Text-mined or predicted regulation:
Creb1 (Cyclic AMP-responsive element-binding protein 1) induces transcription of Cblif [ExTRI; PMID 10567368]
Klf10 induces transcription of Cblif [ExTRI; PMID 19429458]
Neurog1 (Neurogenin-1) induces transcription of Cblif [ExTRI; PMID 19813087]
Usf2 induces transcription of Cblif [ExTRI; PMID 10567368]
Transcription factors without a cited paper, each regulates transcription of Cblif: A0A8I5ZMQ8, Tal1 [PAZAR, DoRothEA confidence D]; E2f2, Nfic, Tfap2a [RegNetwork, TRED, DoRothEA confidence D]